A KEGG organism pathway
Organism: Gallaecimonas pentaromativorans 10A
Derived from the reference map by orthology, which does not show that the pathway is active here.
Only part of this genome's gene assignments is listed here.

## Reaction sequence 1 (genes listed for only part of it)
1. D-Fructose 6-phosphate => D-Glucosamine 6-phosphate. Reaction R00768.
2. D-Glucosamine 6-phosphate <=> alpha-D-Glucosamine 1-phosphate. Reaction R02060.
3. alpha-D-Glucosamine 1-phosphate => N-Acetyl-alpha-D-glucosamine 1-phosphate. Acetyl-CoA + alpha-D-Glucosamine 1-phosphate <=> CoA + N-Acetyl-alpha-D-glucosamine 1-phosphate (R05332, EC 2.3.1.157). Catalysed by bifunctional UDP-N-acetylglucosamine pyrophosphorylase / glucosamine-1-phosphate N-acetyltransferase: glmU (AAHF08_20025).
4. N-Acetyl-alpha-D-glucosamine 1-phosphate => UDP-N-acetyl-alpha-D-glucosamine. UTP + N-Acetyl-alpha-D-glucosamine 1-phosphate <=> Diphosphate + UDP-N-acetyl-alpha-D-glucosamine (R00416, EC 2.7.7.23). Catalysed by bifunctional UDP-N-acetylglucosamine pyrophosphorylase / glucosamine-1-phosphate N-acetyltransferase: glmU.

## Further reactions
- alpha-D-Glucose 6-phosphate <=> D-Glucose 1-phosphate. D-Glucose 1-phosphate <=> alpha-D-Glucose 6-phosphate (R00959, EC 5.4.2.2). Catalysed by phosphoglucomutase: pgm (AAHF08_08610).
- UDP-glucose <=> UDP-alpha-D-galactose (R00291, EC 5.1.3.2). Catalysed by UDP-glucose 4-epimerase: galE (AAHF08_12435).

Name of this pathway: Amino sugar and nucleotide sugar metabolism - Gallaecimonas pentaromativorans 10A
KEGG pathway gpm00520
Class: Metabolism > Glycan biosynthesis and metabolism

## Modules complete in this genome
- UDP-GlcNAc biosynthesis, prokaryotes, Fru-6P => UDP-GlcNAc (M00909)
